A KEGG organism pathway
Organism: Schistocerca gregaria (desert locust) (Eukaryotes > Animals > Insects > other Insecta)
Projected from a reference pathway through KEGG orthologs, so not all of it need apply to this organism.

## Genes
Prosalpha6 (126281973): proteasome subunit alpha type-1 [K02725; EC 3.4.25.1]
126320394: proteasome subunit alpha type-1-like [K02725; EC 3.4.25.1]
Prosalpha2 (126334986): proteasome subunit alpha type-2 [K02726; EC 3.4.25.1]
Prosalpha7 (126291609): proteasome subunit alpha type-3 [K02727; EC 3.4.25.1]
126326552: proteasome subunit alpha type-3-like [K02727; EC 3.4.25.1]
Prosalpha3 (126267289): proteasome subunit alpha type-4 [K02728; EC 3.4.25.1]
126323787: proteasome subunit alpha type-4-like [K02728; EC 3.4.25.1]
Prosalpha5 (126271971): proteasome subunit alpha type-5 [K02729; EC 3.4.25.1]
126325922: proteasome subunit alpha type-5-like [K02729; EC 3.4.25.1]
126295479: proteasome subunit alpha type-6-like [K02730; EC 3.4.25.1]
126317497: proteasome subunit alpha type-6-like [K02730; EC 3.4.25.1]
126320750: proteasome subunit alpha type-7-like [K02731; EC 3.4.25.1]
Prosalpha4 (126335305): proteasome subunit alpha type-7-1 [K02731; EC 3.4.25.1]
Prosbeta6 (126267213): proteasome subunit beta type-1 [K02732; EC 3.4.25.1]
126325811: proteasome subunit beta type-1-like [K02732; EC 3.4.25.1]
Prosbeta4 (126271965): proteasome subunit beta type-2 [K02734; EC 3.4.25.1]
Prosbeta3 (126284818): proteasome subunit beta type-3 [K02735; EC 3.4.25.1]
126311245: proteasome subunit beta type-3-like [K02735; EC 3.4.25.1]
126299047: proteasome subunit beta type-4-like [K02736; EC 3.4.25.1]
126318690: proteasome subunit beta type-4-like [K02736; EC 3.4.25.1]
126336166: proteasome subunit beta type-4-like [K02736; EC 3.4.25.1]
126278246: proteasome subunit beta type-5-like [K02737; EC 3.4.25.1]
126328068: LOW QUALITY PROTEIN: proteasome subunit beta type-5-like [K02737; EC 3.4.25.1]
126295492: proteasome subunit beta type-6-like [K02738; EC 3.4.25.1]
126304699: proteasome subunit beta type-6-like [K02738; EC 3.4.25.1]
126272553: proteasome subunit beta type-7-like [K02739; EC 3.4.25.1]
126314452: proteasome subunit beta type-7-like [K02739; EC 3.4.25.1]
Rpn1 (126297566): 26S proteasome non-ATPase regulatory subunit 2 isoform X1 [K03028]
126354126: 26S proteasome non-ATPase regulatory subunit 2-like isoform X1 [K03028]
Rpn10 (126281401): 26S proteasome regulatory subunit N10 [K03029]
126319864: uncharacterized protein LOC126319864 [K03030]
Rpn11 (126335279): 26S proteasome non-ATPase regulatory subunit 14 [K03030]
Rpn3 (126336814): probable 26S proteasome non-ATPase regulatory subunit 3 [K03033]
126311241: 26S proteasome non-ATPase regulatory subunit 6-like [K03037]
Rpn9 (126284290): 26S proteasome regulatory subunit N9 [K03039]
126316678: uncharacterized protein LOC126316678 [K03061]
Rpt3 (126291960): 26S proteasome regulatory subunit T3 [K03063]
Rpt4 (126272499): 26S proteasome regulatory subunit 10B [K03064]
126313340: 26S proteasome regulatory subunit 10B-like [K03064]
126315353: 26S proteasome regulatory subunit 6A-B-like [K03065]
Rpn13 (126270469): 26S proteasome regulatory subunit N13 [K06691]
126298534: 26S proteasome regulatory subunit N4 [K06693]
REG (126354207): proteasome activator subunit 3 (PA28 gamma) [K06698]
126266948: proteasome activator subunit 4 [K06699]
Pomp (126281727): proteasome maturation protein [K11599]

This pathway is Proteasome - Schistocerca gregaria (desert locust).
KEGG pathway sgre03050
Class: Genetic Information Processing > Folding, sorting and degradation

The proteasome is a protein-destroying apparatus involved in many essential cellular functions, such as regulation of cell cycle, cell differentiation, signal transduction pathways, antigen processing for appropriate immune responses, stress signaling, inflammatory responses, and apoptosis. It is capable of degrading a variety of cellular proteins in a rapid and timely fashion and most substrate proteins are modified by ubiquitin before their degradation by the proteasome. The proteasome is a large protein complex consisting of a proteolytic core called the 20S particle and ancillary factors that regulate its activity in various ways. The most common form is the 26S proteasome containing one 20S core particle and two 19S regulatory particles that enable the proteasome to degrade ubiquitinated proteins by an ATP-dependent mechanism. Another form is the immunoproteasome containing two 11S regulatory particles, PA28 alpha and PA28 beta, which are induced by interferon gamma under the conditions of intensified immune response. Other regulatory particles include PA28 gamma and PA200. Although PA28 gamma also belongs to a family of activators of the 20S proteasome, it is localized within the nucleus and forms a homoheptamer. PA28 gamma has been implicated in the regulation of cell cycle progression and apoptosis. PA200 has been identified as a large nuclear protein that stimulates proteasomal hydrolysis of peptides.
